Pathway: Degradation of flavonoids - Tessaracoccus lapidicaptus
KEGG pathway tla00946
Organism: Tessaracoccus lapidicaptus (Prokaryotes > Bacteria > Actinomycetota > Tessaracoccus)
Projected from a reference pathway through KEGG orthologs, so not all of it need apply to this organism.
Class: Metabolism > Biosynthesis of other secondary metabolites

Reactions
- Daidzin => Daidzein. Daidzin + H2O <=> Daidzein + beta-D-Glucose (R13051, EC 3.2.1.21). Catalysed by beta-glucosidase: bglB_1 (TLA_TLA_00682), bglB_2 (TLA_TLA_01089), bglB_3 (TLA_TLA_01095), TLA_TLA_01097, TLA_TLA_01175, apy (TLA_TLA_01529), xyl3A (TLA_TLA_01798); beta-glucosidase: bglB_5 (TLA_TLA_01865).
- Genistin => Genistein. Genistin + H2O <=> Genistein + beta-D-Glucose (R13052, EC 3.2.1.21). Catalysed by beta-glucosidase: bglB_1, bglB_2, bglB_3, TLA_TLA_01097, TLA_TLA_01175, apy, xyl3A; beta-glucosidase: bglB_5.
- Rutin => Isoquercitrin. Rutin + H2O <=> Isoquercitrin + beta-L-Rhamnose (R13063, EC 3.2.1.40). Catalysed by alpha-L-rhamnosidase: TLA_TLA_00971, bglB_4 (TLA_TLA_01363), TLA_TLA_01373.
- Isoquercitrin => Quercetin. Isoquercitrin + H2O <=> Quercetin + beta-D-Glucose (R13065, EC 3.2.1.21). Catalysed by beta-glucosidase: bglB_1, bglB_2, bglB_3, TLA_TLA_01097, TLA_TLA_01175, apy, xyl3A; beta-glucosidase: bglB_5.
- Naringin => Naringenin 7-O-beta-D-glucoside. Naringin + H2O <=> Naringenin 7-O-beta-D-glucoside + beta-L-Rhamnose (R13064, EC 3.2.1.40). Catalysed by alpha-L-rhamnosidase: TLA_TLA_00971, bglB_4, TLA_TLA_01373.
- Naringenin 7-O-beta-D-glucoside => Naringenin. Naringenin 7-O-beta-D-glucoside + H2O <=> Naringenin + beta-D-Glucose (R13081, EC 3.2.1.21). Catalysed by beta-glucosidase: bglB_1, bglB_2, bglB_3, TLA_TLA_01097, TLA_TLA_01175, apy, xyl3A; beta-glucosidase: bglB_5.
